# Vesicle trafficking > ER export trafficking > Coat protein II (COPII) coatomer machinery

Organism: Davidia involucrata
Source: MapMan bin assignment (PLAZA 5.0)

Vesicle trafficking > ER export trafficking > Coat protein II (COPII) coatomer machinery > coat protein complex (15):
Dinv09468 Dinv37991 Dinv07595 Dinv32170 Dinv43983 Dinv27176 Dinv43400 Dinv08831 Dinv43537 Dinv07425 Dinv33679 Dinv30449 Dinv14080 Dinv35007 Dinv07558

Vesicle trafficking > ER export trafficking > Coat protein II (COPII) coatomer machinery > coat protein recruiting (10):
Dinv43666, Dinv24426, Dinv10086, Dinv44308, Dinv21640, Dinv30874, Dinv39149, Dinv14423, Dinv33110, Dinv07657

Identifier: 22.1.1
Parent bin: Vesicle trafficking > ER export trafficking
Child terms with annotated genes: Vesicle trafficking > ER export trafficking > Coat protein II (COPII) coatomer machinery > coat protein complex (15); Vesicle trafficking > ER export trafficking > Coat protein II (COPII) coatomer machinery > coat protein recruiting (10)
